β-alanine biosynthesis II

Organism: Cajanus Cajan
Source: PigeonpeaCyc enzyme list, placed on PMN pathways by enzyme name (computationally predicted pathway/genome database)

Reaction steps:
1. coenzyme A + propanoate + ATP => propanoyl-CoA + diphosphate + AMP (EC 6.2.1.17; PROPIONATE--COA-LIGASE-RXN)
   enzyme: propanoate:CoA ligase (AMP-forming), encoded by CAJAN_08498.1, CAJAN_11110.1
2. propanoyl-CoA + an oxidized electron-transfer flavoprotein + H+ => acryloyl-CoA + a reduced electron-transfer flavoprotein (EC 1.3.8.1; PROPCOASYN-RXN)
   no enzyme is linked to this step in the database
3. acryloyl-CoA + H2O <=> 3-hydroxypropanoyl-CoA (EC 4.2.1.116; RXN-6383)
   no enzyme is linked to this step in the database
4. 3-hydroxypropanoyl-CoA + H2O => H+ + 3-hydroxypropanoate + coenzyme A (EC 3.1.2.4; RXN-6384)
   no enzyme is linked to this step in the database
5. 3-hydroxypropanoate + NAD+ => 3-oxopropanoate + NADH + H+ (EC 1.1.1.59; 3-HYDROXYPROPIONATE-DEHYDROGENASE-RXN)
   no enzyme is linked to this step in the database
6. 3-oxopropanoate + L-alanine => β-alanine + pyruvate (EC 2.6.1.18; 2.6.1.18-RXN)
   no enzyme is linked to this step in the database

Genes (2): CAJAN_08498.1, CAJAN_11110.1

Identifier: PWY-3941
Synonyms: β-alanine biosynthesis from proprionate
Pathway class: β Alanine Biosynthesis
Evidence in the reference record: curator inference

Summary (from the reference record of this pathway):
General information: The existence of a biosynthetic pathway from propionate leading to the formation of β-alanine has been shown to exist in bacteria and plants [PMID 13905315]. In several plants, the synthesis of β-alanine from propionate has been shown by radiotracer ([14C]-propionate) experiments [PMID 13905315]. The exact intermediate steps of the biosynthesis are uncertain and almost no enzyme information is available for this pathway at the time of this review.
